Tetrahydrofolate biosynthesis in Marinobacter vinifirmus

Class: Cofactor biosynthesis. Proteins placed by automatic annotation (unreviewed entries).

Sub-pathway: 2-amino-4-hydroxy-6-hydroxymethyl-7,8-dihydropteridine diphosphate from 7,8-dihydroneopterin triphosphate
Step 3 of 4: dihydroneopterin aldolase (EC 4.1.2.25); 7,8-dihydroneopterin epimerase (EC 5.1.99.8). Genes: B9Q17_12710 (A0A7Z1DTX7)
  7,8-dihydroneopterin = 6-hydroxymethyl-7,8-dihydropterin + glycolaldehyde [RHEA:10540]
  7,8-dihydroneopterin = 7,8-dihydromonapterin [RHEA:45328]

Sub-pathway: 7,8-dihydrofolate from 2-amino-4-hydroxy-6-hydroxymethyl-7,8-dihydropteridine diphosphate and 4-aminobenzoate
Step 1 of 2: dihydropteroate synthase (EC 2.5.1.15). Genes: B9Q17_13130 (A0A7Z1DWY1)
  (7,8-dihydropterin-6-yl)methyl diphosphate + 4-aminobenzoate = 7,8-dihydropteroate + diphosphate [RHEA:19949]
Step 2 of 2: tetrahydrofolate synthase (EC 6.3.2.17); dihydrofolate synthase (EC 6.3.2.12). Genes: B9Q17_03370 (A0A7Z1DWD4)
  (6S)-5,6,7,8-tetrahydrofolyl-(gamma-L-Glu)(n) + L-glutamate + ATP = (6S)-5,6,7,8-tetrahydrofolyl-(gamma-L-Glu)(n+1) + ADP + phosphate + H(+) [RHEA:10580]
  7,8-dihydropteroate + L-glutamate + ATP = 7,8-dihydrofolate + ADP + phosphate + H(+) [RHEA:23584]
  (6R)-5,10-methylenetetrahydrofolyl-(gamma-L-Glu)(n) + L-glutamate + ATP = (6R)-5,10-methylenetetrahydrofolyl-(gamma-L-Glu)(n+1) + ADP + phosphate + H(+) [RHEA:51912]
  10-formyltetrahydrofolyl-(gamma-L-Glu)(n) + L-glutamate + ATP = 10-formyltetrahydrofolyl-(gamma-L-Glu)(n+1) + ADP + phosphate + H(+) [RHEA:51904]

Sub-pathway: 5,6,7,8-tetrahydrofolate from 7,8-dihydrofolate
Step 1 of 1: dihydrofolate reductase (EC 1.5.1.3). Genes: B9Q17_15775 (A0A7Z1DV19)
  (6S)-5,6,7,8-tetrahydrofolate + NADP(+) = 7,8-dihydrofolate + NADPH + H(+) [RHEA:15009]

Not placed at a step:
Other members. Genes: B9Q17_12735 (A0A7Z1DTX1), B9Q17_12715 (A0A7Z1IME3)
